Peptidoglycan biosynthesis in Pseudomonas brassicacearum (strain NFM421)
Subsystem of Path2Models BMID000000140817, a genome-scale metabolic model of Pseudomonas brassicacearum (strain NFM421). It holds 14 reactions and 10 genes.
The model assigns no subsystems; reactions are grouped by the KEGG pathway of their KEGG reaction, so a group may be only a fragment of its pathway. Arrows are two-way because the pipeline did not curate directions.

- H(+) + UDP-N-acetylmuramoyl-L-alanyl-D-glutamyl-6-carboxy-L-lysyl-D-alanyl-D-alanine + ADP + phosphate <-> UDP-N-acetylmuramoyl-L-alanyl-D-gamma-glutamyl-meso-2,6-diaminoheptanedioate(4-) + ATP + D-alanyl-D-alanine in the intracellular. UDP-N-acetylmuramoyl-L-alanyl-D-glutamyl-meso-2,6-diaminoheptanedioate:D-alanyl-D-alanine ligase(ADP-forming) (EC 6.3.2.10, 6.3.2.15), encoded by PSEBR_a4625.
- H(+) + D-alanyl-D-alanine + ADP + phosphate <-> 2 D-alanine zwitterion + ATP in the intracellular. D-alanine:D-alanine ligase (ADP-forming) (EC 6.3.2.4), encoded by PSEBR_a4619.
- H(+) + ADP + UDP-N-acetyl-alpha-D-muramoyl-L-alanyl-gamma-D-glutamyl-L-lysyl-D-alanyl-D-alanine + phosphate <-> ATP + D-alanyl-D-alanine + UDP-N-acetylmuramoyl-L-alanyl-D-gamma-glutamyl-L-lysine(3-) in the intracellular. UDP-N-acetylmuramoyl-L-alanyl-D-glutamyl-L-lysine:alanyl-D-alanine ligase (ADP-forming) (EC 6.3.2.10), encoded by PSEBR_a4625.
- H(+) + UDP-N-acetylmuramoyl-L-alanyl-D-gamma-glutamyl-meso-2,6-diaminoheptanedioate(4-) + ADP + phosphate <-> ATP + meso-2,6-diaminopimelic acid dizwitterion + UDP-N-acetylmuramoyl-L-alanyl-D-glutamate(4-) in the intracellular. UDP-N-acetylmuramoyl-L-alanyl-D-glutamate:(L)-meso-2,6-diaminoheptanedioate gamma-ligase (ADP-forming) (EC 6.3.2.13), encoded by PSEBR_a4626.
- H(+) + ADP + phosphate + UDP-N-acetylmuramoyl-L-alanyl-D-glutamate(4-) <-> UDP-N-acetylmuramoyl-L-alaninate(3-) + ATP + D-glutamate in the intracellular. UDP-N-acetylmuramoyl-L-alanine:D-glutamate ligase(ADP-forming) (EC 6.3.2.9), encoded by PSEBR_a4623.
- H(+) + UDP-N-acetylmuramoyl-L-alaninate(3-) + ADP + phosphate <-> ATP + L-alanine zwitterion + UDP-N-acetyl-alpha-D-muramate in the intracellular. UDP-N-acetylmuramate:L-alanine ligase (ADP-forming) (EC 6.3.2.8), encoded by PSEBR_a4620.
- H(+) + NADH(2-) + UDP-N-acetyl-3-O-(1-carboxylatovinyl)-alpha-D-glucosamine <-> UDP-N-acetyl-alpha-D-muramate + NAD(+) in the intracellular. UDP-N-acetylmuramate:NADP+ oxidoreductase (EC 1.1.1.158), encoded by PSEBR_a4064.
- H(+) + UDP-N-acetyl-3-O-(1-carboxylatovinyl)-alpha-D-glucosamine + NADPH <-> NADP(+) + UDP-N-acetyl-alpha-D-muramate in the intracellular. UDP-N-acetylmuramate:NADP+ oxidoreductase (EC 1.1.1.158), encoded by PSEBR_a4064.
- H2O + Undecaprenyl diphosphate <-> H(+) + ditrans,octacis-undecaprenyl phosphate + phosphate in the intracellular. undecaprenyl-diphosphate phosphohydrolase (EC 3.6.1.27), encoded by PSEBR_a3107.
- undecaprenyldiphosphonato-N-acetylmuramoyl-L-alanyl-D-gamma-glutamyl-L-lysyl-D-alanyl-D-alanine + UMP(2-) <-> UDP-N-acetyl-alpha-D-muramoyl-L-alanyl-gamma-D-glutamyl-L-lysyl-D-alanyl-D-alanine + ditrans,octacis-undecaprenyl phosphate in the intracellular. UDPMurAc(oyl-L-Ala-D-gamma-Glu-L-Lys-D-Ala-D-Ala):undecaprenyl-phosphate phospho-N-acetylmuramoyl-pentapeptide-transferase (EC 2.7.8.13), encoded by PSEBR_a4624.
- UDP-N-acetylmuramoyl-L-alanyl-D-glutamyl-6-carboxy-L-lysyl-D-alanyl-D-alanine + ditrans,octacis-undecaprenyl phosphate <-> N-acetylmuramoyl-L-alanyl-D-glutamyl-meso-2,6-diaminopimelyl-D-alanyl-D-alanine-diphosphoundecaprenol + UMP(2-) in the intracellular. UDP-N-acetylmuramoyl-L-alanyl-gamma-D-glutamyl-meso-2,6-diaminopimeloyl-D-alanyl-D-alanine:undecaprenyl-phosphate phospho-N-acetylmuramoyl-pentapeptide-transferase (EC 2.7.8.13), encoded by PSEBR_a4624.
- H(+) + N-acetylmuramoyl-L-alanyl-D-glutamyl-meso-2,6-diaminopimelyl-D-alanyl-D-alanine-diphosphoundecaprenyl-N-acetylglucosamine + UDP <-> N-acetylmuramoyl-L-alanyl-D-glutamyl-meso-2,6-diaminopimelyl-D-alanyl-D-alanine-diphosphoundecaprenol + UDP-N-acetyl-alpha-D-glucosamine(2-) in the intracellular. UDP-N-acetyl-D-glucosamine:undecaprenyl-diphospho-N-acetylmuramoyl-L-alanyl-gamma-D-glutamyl-meso-2,6-diaminopimeloyl-D-alanyl-D-alanine 4-beta-N-acetylglucosaminlytransferase (EC 2.4.1.227), encoded by PSEBR_a4621.
- UDP-N-acetyl-alpha-D-glucosamine(2-) + phosphoenolpyruvate <-> UDP-N-acetyl-3-O-(1-carboxylatovinyl)-alpha-D-glucosamine + phosphate in the intracellular. Phosphoenolpyruvate:UDP-N-acetyl-D-glucosamine 1-carboxyvinyl-transferase (EC 2.5.1.7), encoded by PSEBR_a858.
- H(+) + undecaprenyldiphosphonato-N-acetyl-(N-acetylglucosaminyl)muramoyl-L-alanyl-gamma-D-glutamyl-L-lysyl-D-alanyl-D-alanine + UDP <-> undecaprenyldiphosphonato-N-acetylmuramoyl-L-alanyl-D-gamma-glutamyl-L-lysyl-D-alanyl-D-alanine + UDP-N-acetyl-alpha-D-glucosamine(2-) in the intracellular. UDP-N-acetyl-D-glucosamine:N-acetyl-alpha-D-muramyl(oyl-L-Ala-gamma-D-Glu-L-Lys-D-Ala-D-Ala)-diphosphoundecaprenol 4-beta-N-acetylglucosaminlytransferase (EC 2.4.1.227), encoded by PSEBR_a4621.